AGORA2 Enterococcus faecalis ERR2230105, a genome-scale metabolic model of Enterococcus faecalis ERR2230105: subsystems with one or two reactions

Benzoate degradation
- 2-Hydroxymuconate <=> 4-Oxalocrotonate in the cytosol. 4-oxalocrotonate tautomerase (EC 5.3.2.6), encoded by ERR2230105.contigs.RAST.CDS.122.

Aminobenzoate degradation
- 4-nitrophenyl phosphate(2-) + H2O => H+ + phosphate + 4-Hydroxynitrobenzene, p-Nitrophenol in the cytosol. 4-Nitrophenyl phosphate phosphohydrolase (EC 3.1.3.1, 3.1.3.2, 3.1.3.41), encoded by ERR2230105.contigs.RAST.CDS.474.

Ascorbate and aldarate metabolism
- L-ascorbate-6-phosphate + H2O => 3-keto-L-gulonate-6-phosphate + H+ in the cytosol. L-ascorbate 6-phosphate lactonase (EC 3.1.1.-), encoded by ERR2230105.contigs.RAST.CDS.2099.

Biotin metabolism
- Holocarboxylase (biotin covalent bound to Lys residue of apoC) + ATP + Bicarbonate => ADP + Carboxybiotin-carboxyl-carrier protein + H+ + phosphate in the cytosol. biotin-carboxyl-carrier-protein:carbon-dioxide ligase (ADP-forming), encoded by unknown gene and ERR2230105.contigs.RAST.CDS.142 and ERR2230105.contigs.RAST.CDS.144 and ERR2230105.contigs.RAST.CDS.12.

Nucleotide sugar metabolism
- dTTP + D-Glucose 1-phosphate + H+ => dTDP-glucose(2-) + Diphosphate in the cytosol. Glucose-1-Phosphate Thymidylyltransferase (EC 2.7.7.24), encoded by ERR2230105.contigs.RAST.CDS.2389.
- dTDP-glucose(2-) => dTDP-4-dehydro-6-deoxy-alpha-D-glucose(2-) + H2O in the cytosol. DTDPglucose 4, 6-Dehydratase (EC 4.2.1.46), encoded by ERR2230105.contigs.RAST.CDS.2387.

tRNA Charging
- L-Glutamyl-tRNA(Glu) + H+ + NADPH => L-Glutamate 1-semialdehyde + NADP+ + tRNA (Glu) in the cytosol. glutamyl-tRNA reductase (EC 1.2.1.70), no gene assigned.
- ATP + L-glutamate + tRNA (Glu) => AMP + L-Glutamyl-tRNA(Glu) + Diphosphate in the cytosol. Glutamyl-tRNA synthetase (EC 6.1.1.17), encoded by ERR2230105.contigs.RAST.CDS.1393.

Tetrahydrobiopterin metabolism
- GTP + H2O => 7,8-dihydroneopterin 3-triphosphate(4-) + Formate + H+ in the cytosol. GTP Cyclohydrolase I (EC 3.5.4.16), encoded by ERR2230105.contigs.RAST.CDS.458.

Miscellaneous
- CO2 + H2O <=> H+ + Bicarbonate in the cytosol. Carboxylic Acid Dissociation (EC 4.2.1.1), no gene assigned.

Biosynthesis of siderophore group nonribosomal peptides
- H2O + Isochorismate => 2,3-Dihydro-2,3-dihydroxybenzoate + Pyruvate in the cytosol. isochorismatase (EC 3.3.2.1), encoded by ERR2230105.contigs.RAST.CDS.268.

Unassigned
- H+ + Oxaloacetate => CO2 + Pyruvate in the cytosol. Oxaloacetate Decarboxylase (EC 1.1.1.38, 1.1.1.40, 4.1.1.-, 4.1.1.3), encoded by ERR2230105.contigs.RAST.CDS.1336 or ERR2230105.contigs.RAST.CDS.1344 or ERR2230105.contigs.RAST.CDS.1343 or ERR2230105.contigs.RAST.CDS.1335.
- ATP + D-glycerate => 3-Phospho-D-glycerate + ADP + H+ in the cytosol. ATP:(R)-Glycerate 3-Phosphotransferase Ec:2.7.1.31, encoded by ERR2230105.contigs.RAST.CDS.1861.

Oxidative phosphorylation
- H2O + Diphosphate => H+ + 2 phosphate in the cytosol. Inorganic Diphosphatase (EC 3.6.1.1), encoded by ERR2230105.contigs.RAST.CDS.2651.

Lipoate metabolism
- ATP + Lipoate <=> lipoyl-AMP(1-) + Diphosphate in the cytosol. RE1944 (EC 2.3.1.65), encoded by ERR2230105.contigs.RAST.CDS.1255 or ERR2230105.contigs.RAST.CDS.1478.

Selenoamino acid metabolism
- ATP + H2O + Selenide => AMP + phosphate + Selenophosphate in the cytosol. Selenophosphate Synthase (EC 2.7.9.3), encoded by ERR2230105.contigs.RAST.CDS.1792.

Lipopolysaccharide biosynthesis
- dTDP-4-dehydro-6-deoxy-L-mannose(2-) + H+ + NADPH <=> dTDP-L-rhamnose + NADP+ in the cytosol. dTDP-4-dehydrorhamnose reductase, reversible (EC 1.1.1.133), encoded by ERR2230105.contigs.RAST.CDS.2386.

Others
- H2O + Peptide-L-methionine + Oxidized thioredoxin <=> Peptide-L-methionine (R)-S-oxide + Reduced thioredoxin in the cytosol. Peptide-methionine thioredoxin-disulfide S-oxidoreductase, encoded by ERR2230105.contigs.RAST.CDS.1150.

Sulfur metabolism
- H+ + NADPH + Oxidized thioredoxin <=> NADP+ + Reduced thioredoxin in the cytosol. Thioredoxin reductase (EC 1.8.1.9), encoded by ERR2230105.contigs.RAST.CDS.195 or ERR2230105.contigs.RAST.CDS.59.